Pathway: Mismatch repair - Coxiella mudrowiae
KEGG pathway cey03430
Organism: Coxiella mudrowiae (Prokaryotes > Bacteria > other Gammaproteobacteria > Coxiella)
Projected from a reference pathway through KEGG orthologs, so not all of it need apply to this organism.
Class: Genetic Information Processing > Replication and repair

Genes:
- mutS (CleRT_10100): DNA mismatch repair protein MutS [K03555]
- mutL (CleRT_08850): DNA mismatch repair protein MutL [K03572]
- uvrD (CleRT_15650): DNA helicase II [K03657; EC 5.6.2.4]
- recJ (CleRT_07280): Single-stranded-DNA-specific exonuclease [K07462; EC 3.1.-.-]
- ssb (CleRT_13280): Single-stranded DNA-binding protein [K03111]
- dnaE (CleRT_11120): DNA polymerase III alpha subunit [K02337; EC 2.7.7.7]
- dnaN (CleRT_00020): DNA polymerase III subunit beta [K02338; EC 2.7.7.7]
- dnaZX (CleRT_04540): DNA polymerase III subunit gamma/tau [K02343; EC 2.7.7.7]
- dnaZX (CleRT_05980): DNA polymerase III subunit gamma/tau [K02343; EC 2.7.7.7]
- holA (CleRT_07730): DNA polymerase III, delta subunit [K02340; EC 2.7.7.7]
- holB (CleRT_07230): DNA polymerase III, delta' subunit [K02341; EC 2.7.7.7]
- dnaQ (CleRT_12870): DNA polymerase III, epsilon chain [K02342; EC 2.7.7.7]
- ligA (CleRT_07610): DNA ligase [K01972; EC 6.5.1.2]
